Protein translocation > chloroplast > thylakoid membrane SRP insertion system > membrane insertase (ALB3/ALB4)
Triticum turgidum, MapMan bin assignment (PLAZA 5.0)

Identifier: 23.1.7.5
Parent bin: Protein translocation > chloroplast > thylakoid membrane SRP insertion system

Genes assigned to this bin (4):
TRITD4Av1G215590, TRITD5Bv1G244670, TRITD3Bv1G024920, TRITD3Av1G021030
